A KEGG organism pathway
Organism: Desulfurococcus mucosus (Prokaryotes > Archaea > Thermoproteota > Desulfurococcus)
Genes are placed on KEGG's reference pathway by orthology. The organism may not use every step.
Only part of this genome's gene assignments is listed here.

Genes:
  Desmu_1040: enolase [K01689; EC 4.2.1.11]
  Desmu_1033: thermosome subunit [K04077; EC 5.6.1.7]
  Desmu_1252: thermosome subunit [K04077; EC 5.6.1.7]
  Desmu_0039: RNA-binding protein (consists of S1 domain and a Zn-ribbon domain) [K07573]

Name of this pathway: RNA degradation - Desulfurococcus mucosus
KEGG pathway dmu03018
Class: Genetic Information Processing > Folding, sorting and degradation
